Organism: Leptospira congkakensis. Proteins placed by automatic annotation (unreviewed entries).

Sub-pathway: L-glutamate 5-semialdehyde from L-glutamate
Step 1 of 2: glutamate 5-kinase (EC 2.7.2.11). Genes: proB (EHQ69_10955, A0A4Z1A712)
  L-glutamate + ATP = L-glutamyl 5-phosphate + ADP [RHEA:14877]
Step 2 of 2: glutamate-5-semialdehyde dehydrogenase (EC 1.2.1.41). Genes: proA (EHQ69_10950, A0A4Z1ALT2)
  L-glutamate 5-semialdehyde + phosphate + NADP(+) = L-glutamyl 5-phosphate + NADPH + H(+) [RHEA:19541]

Sub-pathway: L-proline from L-glutamate 5-semialdehyde
Step 1 of 1: pyrroline-5-carboxylate reductase (EC 1.5.1.2). Genes: proC (EHQ69_13315, A0A4Z1AMY5)
  L-proline + NAD(+) = (S)-1-pyrroline-5-carboxylate + NADH + 2 H(+) [RHEA:14105]
  L-proline + NADP(+) = (S)-1-pyrroline-5-carboxylate + NADPH + 2 H(+) [RHEA:14109]

Pathway: L-proline biosynthesis (amino-acid biosynthesis) in Leptospira congkakensis.
